Organism: Homo sapiens
Evidence: text mining, prediction, high-throughput screens or automatic expansion of pathway diagrams; not curated as such by hand

Text-mined or predicted regulation:
1. GSK3B (Glycogen synthase kinase-3 beta) acts on [this gene product] [NetworKIN, REACH; PMID 17570479, 32686519]
2. CDC25C (M-phase inducer phosphatase 3) acts on [this gene product] [REACH; PMID 27253419]
3. CSNK1E (Casein kinase I isoform epsilon) acts on [this gene product] [NetworKIN; PMID 17570479]
4. PIK3CA (Phosphatidylinositol 4,5-bisphosphate 3-kinase catalytic subunit alpha isoform) acts on [this gene product] [REACH; PMID 29170395]
5. PPM1D (Protein phosphatase 1D) acts on [this gene product] [REACH; PMID 27619510]
6. ATF5 (Cyclic AMP-dependent transcription factor ATF-5) induces transcription of [this gene product] [ExTRI; PMID 22528486]
7. CEBPB (CCAAT/enhancer-binding protein beta) induces transcription of [this gene product] [ExTRI; PMID 21343335]
8. ELF4 (ETS-related transcription factor Elf-4) induces transcription of [this gene product] [ExTRI; PMID 23393136]
9. FOSB+JUN complex induces transcription of [this gene product] [ExTRI; PMID 12374805]
10. FOSB+JUNB complex induces transcription of [this gene product] [ExTRI; PMID 12374805]
11. FOSB+JUND complex induces transcription of [this gene product] [ExTRI; PMID 12374805]
12. FOSL1+JUN complex induces transcription of [this gene product] [ExTRI; PMID 12374805]
13. FOSL1+JUNB complex induces transcription of [this gene product] [ExTRI; PMID 12374805]
14. FOSL1+JUND complex induces transcription of [this gene product] [ExTRI; PMID 12374805]
15. FOSL2+JUN complex induces transcription of [this gene product] [ExTRI; PMID 12374805]
16. FOSL2+JUNB complex induces transcription of [this gene product] [ExTRI; PMID 12374805]
17. FOSL2+JUND complex induces transcription of [this gene product] [ExTRI; PMID 12374805]
18. FOS+JUN complex induces transcription of [this gene product] [ExTRI; PMID 12374805]
19. FOS+JUNB complex induces transcription of [this gene product] [ExTRI; PMID 12374805]
20. FOS+JUND complex induces transcription of [this gene product] [ExTRI; PMID 12374805]
21. GLI1 (Transcription activator GLI1) induces transcription of [this gene product] [TFactS, DoRothEA confidence D; PMID 18924150]
22. JUN (Transcription factor Jun) induces transcription of [this gene product] [ExTRI; PMID 12374805]
23. JUN complex induces transcription of [this gene product] [ExTRI; PMID 12374805]
24. JUNB complex induces transcription of [this gene product] [ExTRI; PMID 12374805]
25. JUNB (Transcription factor JunB) induces transcription of [this gene product] [ExTRI; PMID 21326808]
26. JUNB+JUND complex induces transcription of [this gene product] [ExTRI; PMID 12374805]
27. JUND complex induces transcription of [this gene product] [ExTRI; PMID 12374805]
28. JUN+JUNB complex induces transcription of [this gene product] [ExTRI; PMID 12374805]
29. JUN+JUND complex induces transcription of [this gene product] [ExTRI; PMID 12374805]
30. RARA (Retinoic acid receptor alpha) induces transcription of [this gene product] [ExTRI; PMID 10753851]
31. TP53 (Cellular tumor antigen p53) induces transcription of [this gene product] [ExTRI; PMID 15950182]
32. Transcription factors without a cited paper, each regulates transcription of [this gene product]: ATF2, NFATC1, SMAD5, SP4, ZBTB33 [ReMap, DoRothEA confidence D]; CTCF, E2F4, ETS1, GATA3, MITF, SOX2 [PAZAR, DoRothEA confidence D]; E2F1, GTF2B, NRF1, SMARCA4, TAF1, TBP [ENCODE-proximal]; MYB [RegNetwork, TRED, DoRothEA confidence D]
33. Phosphorylation at Ser4 by GRK5 [REACH, RLIMS-P; PMID 22467873, 27326393]; CDK1 [REACH, RLIMS-P; PMID 27619510]; PPM1D [REACH; PMID 27619510]
34. Phosphorylation at Ser10 by CDK9 [PhosphoNetworks]; MAPK8 [PhosphoNetworks]
35. Phosphorylation at Tyr17 by TYK2 [PhosphoNetworks]
36. Phosphorylation at Thr46 by TNNI3K [PhosphoNetworks]
37. Phosphorylation at Tyr67 by TNNI3K [PhosphoNetworks]; DYRK1B [PhosphoNetworks]; YES1 [PhosphoNetworks]
38. Phosphorylation at Ser70 by CDK9 [PhosphoNetworks]
39. Phosphorylation at Thr95 by GSK3B [REACH; PMID 32686519]; CDK9 [PhosphoNetworks]; MAPK8 [PhosphoNetworks]; DYRK4 [PhosphoNetworks]
40. Phosphorylation at Ser106 by DYRK1B [PhosphoNetworks]
41. Phosphorylation at Ser125 by CSNK1E [KEA; PMID 17570479]
42. Phosphorylation at Ser139 by TNNI3K [PhosphoNetworks]
43. Phosphorylation at Ser195 by STK16 [PhosphoNetworks]
44. Phosphorylation at Thr199 by PLK1 [RLIMS-P; PMID 27619510]; PLK2 [REACH; PMID 25590559]; CDC25C [REACH; PMID 27253419]; GRK5 [REACH, Sparser; PMID 33507833]; CDK4 [REACH; PMID 27998958]; PIK3CA [REACH; PMID 29170395]; PPM1D [REACH; PMID 27619510]; CDK9 [PhosphoNetworks]; PRKCD [PhosphoNetworks]
45. Phosphorylation at Ser218 by DYRK4 [PhosphoNetworks]
46. Phosphorylation at Thr219 by CDK9 [PhosphoNetworks]
47. Phosphorylation at Ser222 by MAPKAPK5 [PhosphoNetworks]
48. Phosphorylation at Ser227 by PRKCH [PhosphoNetworks]; PRKCH [PhosphoNetworks]
49. Phosphorylation at Thr234 by MAPK8 [KEA, PhosphoNetworks; PMID 17570479]; CDK9 [PhosphoNetworks]; PRKCH [PhosphoNetworks]; PRKCH [PhosphoNetworks]
50. Phosphorylation at Thr237 by MAPK8 [KEA, PhosphoNetworks; PMID 17570479]; GSK3B [KEA; PMID 17570479]; CDK9 [PhosphoNetworks]; MAPKAPK5 [PhosphoNetworks]
51. Phosphorylation at Thr279 by PRKCD [PhosphoNetworks]

Target: NPM1
Identifier: P06748
Protein name: Nucleophosmin